Protoporphyrin-IX biosynthesis in Christiangramia gaetbulicola

Class: Porphyrin-containing compound metabolism. Proteins placed by automatic annotation (unreviewed entries).

Sub-pathway: 5-aminolevulinate from L-glutamyl-tRNA(Glu)
Step 1 of 2: glutamyl-tRNA reductase (EC 1.2.1.70). Genes: hemA (C8P64_1109, A0A2T6AMR4)
  (S)-4-amino-5-oxopentanoate + tRNA(Glu) + NADP(+) = L-glutamyl-tRNA(Glu) + NADPH + H(+) [RHEA:12344]
Step 2 of 2: glutamate-1-semialdehyde 2,1-aminomutase (EC 5.4.3.8). Genes: hemL (C8P64_0365, A0A2T6AKW5)
  (S)-4-amino-5-oxopentanoate = 5-aminolevulinate [RHEA:14265]

Sub-pathway: coproporphyrinogen-III from 5-aminolevulinate
Step 1 of 4: porphobilinogen synthase (EC 4.2.1.24). Genes: C8P64_1102 (A0A2T6AMQ8)
  2 5-aminolevulinate = porphobilinogen + 2 H2O + H(+) [RHEA:24064]
Step 4 of 4: uroporphyrinogen decarboxylase (EC 4.1.1.37). Genes: hemE (C8P64_1106, A0A2T6AMX6)
  uroporphyrinogen III + 4 H(+) = coproporphyrinogen III + 4 CO2 [RHEA:19865]

Sub-pathway: protoporphyrinogen-IX from coproporphyrinogen-III (AdoMet route)
Step 1 of 1: coproporphyrinogen dehydrogenase (EC 1.3.98.3). Genes: C8P64_3134 (A0A2T6ACT8)
  coproporphyrinogen III + 2 S-adenosyl-L-methionine = protoporphyrinogen IX + 2 5'-deoxyadenosine + 2 L-methionine + 2 CO2 [RHEA:15425]

Sub-pathway: protoporphyrin-IX from protoporphyrinogen-IX
Step 1 of 1. Genes: C8P64_1115 (A0A2T6AMS8)
  protoporphyrinogen IX + 3 A = protoporphyrin IX + 3 AH2 [RHEA:62000]
